# Cell cycle organisation > DNA replication > preinitiation > origin recognition complex > component ORC1

Organism: Oryza brachyantha
Source: MapMan bin assignment (PLAZA 5.0)

Genes assigned to this bin (1):
- OB06G15250

Identifier: 13.2.1.1.1
Parent bin: Cell cycle organisation > DNA replication > preinitiation > origin recognition complex
